Organism: Marinilabilia rubra. Proteins placed by automatic annotation (unreviewed entries).

Sub-pathway: N(2)-acetyl-L-ornithine from L-glutamate
Step 2 of 4: acetylglutamate kinase (EC 2.7.2.8). Genes: argB (DDZ16_01515, A0A2U2BDP6)
  N-acetyl-L-glutamate + ATP = N-acetyl-L-glutamyl 5-phosphate + ADP [RHEA:14629]
Step 3 of 4: N-acetyl-gamma-glutamyl-phosphate reductase (EC 1.2.1.38). Genes: argC (DDZ16_01480, A0A2U2BDN8)
  N-acetyl-L-glutamate 5-semialdehyde + phosphate + NADP(+) = N-acetyl-L-glutamyl 5-phosphate + NADPH + H(+) [RHEA:21588]

Sub-pathway: carbamoyl phosphate from bicarbonate
Step 1 of 1: carbamoyl-phosphate synthase (glutamine-hydrolyzing) (EC 6.3.5.5). Genes: carA (DDZ16_01535, A0A2U2BDP9)
  hydrogencarbonate + L-glutamine + 2 ATP + H2O = carbamoyl phosphate + L-glutamate + 2 ADP + phosphate + 2 H(+) [RHEA:18633]
  L-glutamine + H2O = L-glutamate + NH4(+) [RHEA:15889]

Sub-pathway: L-arginine from L-ornithine and carbamoyl phosphate
Step 3 of 3: argininosuccinate lyase (EC 4.3.2.1). Genes: argH (DDZ16_01525, A0A2U2BDP3)
  2-(N(omega)-L-arginino)succinate = fumarate + L-arginine [RHEA:24020]

Not placed at a step:
Member: N-succinylornithine carbamoyltransferase (EC 2.1.3.11). Genes: argF' (DDZ16_01510, A0A2U2BDQ5)
  N(2)-succinyl-L-ornithine + carbamoyl phosphate = N(2)-succinyl-L-citrulline + phosphate + H(+) [RHEA:25884]
Other members. Genes: DDZ16_01475 (A0A2U2BDN7), argR (DDZ16_01465, A0A2U2BDS3)

Pathway: L-arginine biosynthesis (amino-acid biosynthesis) in Marinilabilia rubra.
